Organism: Sebaldella termitidis ATCC 33386, genome GCF_000024405.1 (Fusobacteriota); 2 of 4 orthologous groups of one pathway present.

- FhaC, Two-partner (type Vb) secretion system  protein, HlyB/FhaC/ShlB/HecB family (COG2831): STERM_RS01420 (WP_012859765.1, 591 aa), STERM_RS12810 (WP_012862049.1, 591 aa), STERM_RS19990 (WP_012863436.1, 591 aa), STERM_RS20795 (WP_012863588.1, 592 aa)
- TamB, Autotransporter translocation and assembly protein TamB (COG2911): STERM_RS01280 (WP_012859737.1, 1503 aa)
Not found in this genome: Hia (COG5295), EstA (COG5571)

Pathway or system: Type V secretion system.
